Organism: Rubrobacter taiwanensis. Proteins placed by automatic annotation (unreviewed entries).

Member: phosphatidylglycerol--prolipoprotein diacylglyceryl transferase (EC 2.5.1.145). Genes: lgt (E0L93_07475, A0A4R1BJ99)
  L-cysteinyl-[prolipoprotein] + a 1,2-diacyl-sn-glycero-3-phospho-(1'-sn-glycerol) = an S-1,2-diacyl-sn-glyceryl-L-cysteinyl-[prolipoprotein] + sn-glycerol 1-phosphate + H(+) [RHEA:56712]

Pathway: lipoprotein biosynthesis (diacylglyceryl transfer) (protein modification) in Rubrobacter taiwanensis.
